Organism: Psychrobacter piscatorii. Proteins placed by automatic annotation (unreviewed entries).

Sub-pathway: 7,8-diaminononanoate from 8-amino-7-oxononanoate (SAM route)
Step 1 of 1: adenosylmethionine--8-amino-7-oxononanoate transaminase (EC 2.6.1.62). Genes: bioA (AS194_07525, A0A0T6DS05)
  (8S)-8-amino-7-oxononanoate + S-adenosyl-L-methionine = S-adenosyl-4-methylsulfanyl-2-oxobutanoate + (7R,8S)-7,8-diammoniononanoate [RHEA:16861]

Sub-pathway: biotin from 7,8-diaminononanoate
Step 1 of 2: dethiobiotin synthase (EC 6.3.3.3). Genes: bioD (AS194_07530, A0A0T6DS94)
  (7R,8S)-7,8-diammoniononanoate + CO2 + ATP = (4R,5S)-dethiobiotin + ADP + phosphate + 3 H(+) [RHEA:15805]
  (7R,8S)-8-amino-7-(carboxyamino)nonanoate + ATP = (4R,5S)-dethiobiotin + ADP + phosphate + H(+) [RHEA:63684]
Step 2 of 2: biotin synthase (EC 2.8.1.6). Genes: bioB (AS194_07315, A0A0T6DSC8)
  (4R,5S)-dethiobiotin + (sulfur carrier)-SH + 2 reduced [2Fe-2S]-[ferredoxin] + 2 S-adenosyl-L-methionine = (sulfur carrier)-H + biotin + 2 5'-deoxyadenosine + 2 L-methionine + 2 oxidized [2Fe-2S]-[ferredoxin] [RHEA:22060]

Pathway: biotin biosynthesis (cofactor biosynthesis) in Psychrobacter piscatorii.
